7-cyano-7-deazaguanine biosynthesis in Algoriphagus formosus

Class: Purine metabolism. Proteins placed by automatic annotation (unreviewed entries).

Member: 6-carboxytetrahydropterin synthase (EC 4.1.2.50). Genes: E1898_16905 (A0A4R5URT9), E1898_17830 (A0A4V3AQ91)
  7,8-dihydroneopterin 3'-triphosphate + H2O = 6-carboxy-5,6,7,8-tetrahydropterin + triphosphate + acetaldehyde + 2 H(+) [RHEA:27966]
Member: 7-carboxy-7-deazaguanine synthase (EC 4.3.99.3). Genes: queE (E1898_16870, A0A4R5URE6)
  6-carboxy-5,6,7,8-tetrahydropterin + H(+) = 7-carboxy-7-carbaguanine + NH4(+) [RHEA:27974]
